A KEGG organism pathway
Organism: Trichomonas vaginalis (Eukaryotes > Protists > Metamonada > Trichomonads)
The steps and any description are KEGG's general ones. This genome's genes are matched to them by orthology.

Genes
* TVAG_2v0707210: ATP-binding cassette subfamily D [K05678; EC 7.6.2.8]
* TVAG_2v0004950: ATP-binding cassette subfamily D [K05678; EC 7.6.2.8]
* TVAG_2v0742610: long chain fatty acid--CoA ligase family [K01897; EC 6.2.1.3]
* TVAG_2v0004310: long chain fatty acid--CoA ligase family [K01897; EC 6.2.1.3]
* TVAG_2v0979520: long chain fatty acid--CoA ligase family [K01897; EC 6.2.1.3]
* TVAG_2v1054660: long chain fatty acid--CoA ligase family [K01897; EC 6.2.1.3]
* TVAG_2v0889850: long chain fatty acid--CoA ligase family [K01897; EC 6.2.1.3]
* TVAG_2v0975220: long chain fatty acid--CoA ligase family [K01897; EC 6.2.1.3]
* TVAG_2v0256920: long chain fatty acid--CoA ligase family [K01897; EC 6.2.1.3]
* TVAG_2v0166720: long chain fatty acid--CoA ligase family [K01897; EC 6.2.1.3]
* TVAG_2v0554020: long chain fatty acid--CoA ligase family [K01897; EC 6.2.1.3]
* TVAG_2v0474570: long chain fatty acid--CoA ligase family [K01897; EC 6.2.1.3]
* TVAG_2v0369390: decanoate-CoA ligase protein [K01897; EC 6.2.1.3]
* TVAG_2v1009910: long chain fatty acid--CoA ligase family [K01897; EC 6.2.1.3]
* TVAG_2v0384000: decanoate-CoA ligase protein [K01897; EC 6.2.1.3]
* TVAG_2v0382170: decanoate-CoA ligase protein [K01897; EC 6.2.1.3]
* TVAG_2v0477320: long chain fatty acid--CoA ligase family [K01897; EC 6.2.1.3]
* TVAG_2v0284680: long chain fatty acid--CoA ligase family [K01897; EC 6.2.1.3]
* TVAG_2v0305100: mevalonate kinase protein [K00869; EC 2.7.1.36]
* TVAG_2v0993370: iron superoxide dismutase [K04564; EC 1.15.1.1]
* TVAG_2v0748490: xanthine dehydrogenase family [K00106; EC 1.17.1.4, 1.17.3.2]
* TVAG_2v0106740: xanthine dehydrogenase family [K00106; EC 1.17.1.4, 1.17.3.2]

Name of this pathway: Peroxisome - Trichomonas vaginalis
KEGG pathway tva04146
Class: Cellular Processes > Transport and catabolism

Peroxisomes are essential organelles that play a key role in redox signalling and lipid homeostasis. They contribute to many crucial metabolic processes such as fatty acid oxidation, biosynthesis of ether lipids and free radical detoxification. The biogenesis of peroxisomes starts with the early peroxins PEX3, PEX16 and PEX19 and proceeds via several steps. The import of membrane proteins into peroxisomes needs PEX19 for recognition, targeting and insertion via docking at PEX3. Matrix proteins in the cytosol are recognized by peroxisomal targeting signals (PTS) and transported to the docking complex at the peroxisomal membrane. Peroxisomes' deficiencies lead to severe and often fatal inherited peroxisomal disorders (PD). PDs are usually classified in two groups. The first group is disorders of peroxisome biogenesis which include Zellweger syndrome, and the second group is single peroxisomal enzyme deficiencies.
